L-serine biosynthesis in Garciella nitratireducens DSM 15102

Class: Amino-acid biosynthesis. Proteins placed by automatic annotation (unreviewed entries).

Sub-pathway: L-serine from 3-phospho-D-glycerate
Step 1 of 3: phosphoglycerate dehydrogenase (EC 1.1.1.95); 2-oxoglutarate reductase (EC 1.1.1.399). Genes: SAMN02745973_01784 (A0A1T4NS34)
  (2R)-3-phosphoglycerate + NAD(+) = 3-phosphooxypyruvate + NADH + H(+) [RHEA:12641]
  (R)-2-hydroxyglutarate + NAD(+) = 2-oxoglutarate + NADH + H(+) [RHEA:49612]
